Organism: Arthrobacter yangruifuii. Proteins placed by automatic annotation (unreviewed entries).

Member: glucose-1-phosphate adenylyltransferase (EC 2.7.7.27). Genes: glgC (GD627_08155, A0A5N6MH58)
  alpha-D-glucose 1-phosphate + ATP + H(+) = ADP-alpha-D-glucose + diphosphate [RHEA:12120]
Member: maltokinase (EC 2.7.1.175). Genes: glgB (GD627_15835, A0A5N6MEK3)
  D-maltose + ATP = alpha-maltose 1-phosphate + ADP + H(+) [RHEA:31915]

Pathway: glycogen biosynthesis (glycan biosynthesis) in Arthrobacter yangruifuii.
